Proline biosynthesis in Kangiella koreensis DSM 16069

Genome GCF_000024085.1 (Gammaproteobacteria); 3 of 4 orthologous groups present.

- ProB, Glutamate 5-kinase (COG0263; EC 2.7.2.11): KKOR_RS07485 (WP_012801422.1, 278 aa), KKOR_RS07495 (WP_012801423.1, 267 aa)
  L-glutamate + ATP = L-glutamyl 5-phosphate + ADP
- ProA, Gamma-glutamyl phosphate reductase (COG0014; EC 1.2.1.41): KKOR_RS07500 (WP_012801424.1, 428 aa)
  L-glutamate 5-semialdehyde + phosphate + NADP(+) = L-glutamyl 5-phosphate + NADPH + H(+)
- ProC, Pyrroline-5-carboxylate reductase (COG0345; EC 1.5.1.2): KKOR_RS01060 (WP_012800152.1, 285 aa)
  (1) L-proline + NAD(+) = (S)-1-pyrroline-5-carboxylate + NADH + 2 H(+). (2) L-proline + NADP(+) = (S)-1-pyrroline-5-carboxylate + NADPH + 2 H(+)
Not found in this genome: OCDMu (COG2423)
